L-phenylalanine biosynthesis in Hanstruepera neustonica

Class: Amino-acid biosynthesis. Proteins placed by automatic annotation (unreviewed entries).

Sub-pathway: phenylpyruvate from prephenate
Step 1 of 1: prephenate dehydratase (EC 4.2.1.51). Genes: C1T31_06225 (A0A2K1E0X1)
  prephenate + H(+) = 3-phenylpyruvate + CO2 + H2O [RHEA:21648]
